Protein biosynthesis > ribosome biogenesis > large ribosomal subunit (LSU) > LSU proteome > component RPL4
Medicago truncatula, MapMan bin assignment (PLAZA 5.0)

Identifier: 17.1.2.1.2
Parent bin: Protein biosynthesis > ribosome biogenesis > large ribosomal subunit (LSU) > LSU proteome

Genes assigned to this bin (3):
- Medtr1g045410
- Medtr1g066990
- Medtr5g025120
